Protein glycosylation in Senna tora

Class: Protein modification. Proteins placed by automatic annotation (unreviewed entries).

Member: alpha-1,3-mannosyl-glycoprotein 2-beta-N-acetylglucosaminyltransferase (EC 2.4.1.101). Genes: G2W53_003837 (A0A834XAU9), G2W53_003834 (A0A834XAW7), G2W53_003839 (A0A835CG41)
  N(4)-(alpha-D-Man-(1->3)-[alpha-D-Man-(1->3)-[alpha-D-Man-(1->6)]-alpha-D-Man-(1->6)]-beta-D-Man-(1->4)-beta-D-GlcNAc-(1->4)-beta-D-GlcNAc)-L-asparaginyl-[protein] (N-glucan mannose isomer 5A1,2) + UDP-N-acetyl-alpha-D-glucosamine = N(4)-{beta-D-GlcNAc-(1->2)-alpha-D-Man-(1->3)-[alpha-D-Man-(1->3)-[alpha-D-Man-(1->6)]-alpha-D-Man-(1->6)]-beta-D-Man-(1->4)-beta-D-GlcNAc-(1->4)-beta-D-GlcNAc}-L-asparaginyl-[protein] + UDP + H(+) [RHEA:11456]
Member: alpha-1,6-mannosyl-glycoprotein 2-beta-N-acetylglucosaminyltransferase (EC 2.4.1.143). Genes: G2W53_005865 (A0A834X2R0)
  an N(4)-{beta-D-GlcNAc-(1->2)-alpha-D-Man-(1->3)-[alpha-D-Man-(1->6)]-beta-D-Man-(1->4)-beta-D-GlcNAc-(1->4)-beta-D-GlcNAc}-L-asparaginyl-[protein] + UDP-N-acetyl-alpha-D-glucosamine = N(4)-{beta-D-GlcNAc-(1->2)-alpha-D-Man-(1->3)-[beta-D-GlcNAc-(1->2)-alpha-D-Man-(1->6)]-beta-D-Man-(1->4)-beta-D-GlcNAc-(1->4)-beta-D-GlcNAc}-L-asparaginyl-[protein] + UDP + H(+) [RHEA:12941]
Member: UDP-N-acetylglucosamine--dolichyl-phosphate N-acetylglucosaminephosphotransferase (EC 2.7.8.15). Genes: G2W53_024521 (A0A834WH10)
  a di-trans,poly-cis-dolichyl phosphate + UDP-N-acetyl-alpha-D-glucosamine = an N-acetyl-alpha-D-glucosaminyl-diphospho-di-trans,poly-cis-dolichol + UMP [RHEA:13289]
Member: dolichyl-phosphate beta-D-mannosyltransferase (EC 2.4.1.83). Genes: G2W53_008962 (A0A834WY35)
  a di-trans,poly-cis-dolichyl phosphate + GDP-alpha-D-mannose = a di-trans,poly-cis-dolichyl beta-D-mannosyl phosphate + GDP [RHEA:21184]
Member: dolichyl-diphosphooligosaccharide--protein glycotransferase (EC 2.4.99.18). Genes: G2W53_034412 (A0A834T381), G2W53_034847 (A0A834T404), G2W53_025763 (A0A834WGU2)
  a di-trans,poly-cis-dolichyl diphosphooligosaccharide + L-asparaginyl-[protein] = N(4)-(oligosaccharide-(1->4)-N-acetyl-beta-D-glucosaminyl-(1->4)-N-acetyl-beta-D-glucosaminyl)-L-asparaginyl-[protein] + a di-trans,poly-cis-dolichyl diphosphate + H(+) [RHEA:22980]
Member: GDP-Man:Man1GlcNAc2-PP-dolichol alpha-1,3-mannosyltransferase (EC 2.4.1.132); GDP-Man:Man2GlcNAc2-PP-dolichol alpha-1,6-mannosyltransferase (EC 2.4.1.257). Genes: G2W53_011498 (A0A835CB84)
  a beta-D-Man-(1->4)-beta-D-GlcNAc-(1->4)-alpha-D-GlcNAc-diphospho-di-trans,poly-cis-dolichol + GDP-alpha-D-mannose = an alpha-D-Man-(1->3)-beta-D-Man-(1->4)-beta-D-GlcNAc-(1->4)-alpha-D-GlcNAc-diphospho-di-trans,poly-cis-dolichol + GDP + H(+) [RHEA:29515]
  an alpha-D-Man-(1->3)-beta-D-Man-(1->4)-beta-D-GlcNAc-(1->4)-alpha-D-GlcNAc-diphospho-di-trans,poly-cis-dolichol + GDP-alpha-D-mannose = an alpha-D-Man-(1->3)-[alpha-D-Man-(1->6)]-beta-D-Man-(1->4)-beta-D-GlcNAc-(1->4)-alpha-D-GlcNAc-diphospho-di-trans,poly-cis-dolichol + GDP + H(+) [RHEA:29519]
Member: GDP-Man:Man3GlcNAc2-PP-dolichol alpha-1,2-mannosyltransferase (EC 2.4.1.131). Genes: G2W53_006947 (A0A834X5X9)
  an alpha-D-Man-(1->3)-[alpha-D-Man-(1->6)]-beta-D-Man-(1->4)-beta-D-GlcNAc-(1->4)-alpha-D-GlcNAc-diphospho-di-trans,poly-cis-dolichol + 2 GDP-alpha-D-mannose = an alpha-D-Man-(1->2)-alpha-D-Man-(1->2)-alpha-D-Man-(1->3)-[alpha-D-Man-(1->6)]-beta-D-Man-(1->4)-beta-D-GlcNAc-(1->4)-alpha-D-GlcNAc-diphospho-di-trans,poly-cis-dolichol + 2 GDP + 2 H(+) [RHEA:29523]
Member: ditrans,polycis-polyprenyl diphosphate synthase [(2E,6E)-farnesyl diphosphate specific] (EC 2.5.1.87). Genes: G2W53_011407 (A0A834X2Y0)
  n isopentenyl diphosphate + (2E,6E)-farnesyl diphosphate = a di-trans,poly-cis-polyprenyl diphosphate + n diphosphate [RHEA:53008]
Other members. Genes: G2W53_041335 (A0A834SF07), G2W53_043737 (A0A834SJK7), G2W53_037954 (A0A834SKA9), G2W53_038304 (A0A834SNV7), G2W53_038782 (A0A834SNX5), G2W53_036211 (A0A834SS64), G2W53_035859 (A0A834STW7), G2W53_031945 (A0A834SVT9), G2W53_031237 (A0A834T7N0), G2W53_030705 (A0A834T9I8), G2W53_031674 (A0A834TAF6), G2W53_023226 (A0A834TB13), G2W53_023895 (A0A834TC21), G2W53_024269 (A0A834TCD2), G2W53_025595 (A0A834TE94), G2W53_025537 (A0A834TFB2), G2W53_030883 (A0A834TGB3), G2W53_021284 (A0A834TJW5), G2W53_020785 (A0A834TKT0), G2W53_023071 (A0A834TNT3), G2W53_019342 (A0A834TTF4), G2W53_019255 (A0A834TWP9), G2W53_016988 (A0A834TXH6), G2W53_020586 (A0A834TY58), G2W53_043384 (A0A834VZU2), G2W53_044363 (A0A834W0Y9), G2W53_032226 (A0A834W639), G2W53_028774 (A0A834W937), G2W53_025539 (A0A834WKD1), G2W53_019212 (A0A834WP18), G2W53_011517 (A0A834X1W6), G2W53_011508 (A0A834X250), G2W53_006150 (A0A834X362), G2W53_006881 (A0A834X5Y7), G2W53_002922 (A0A834X963), G2W53_003217 (A0A834XB74), G2W53_003136 (A0A834XC70), G2W53_005205 (A0A834XDD6)
